EMBL GEMs Thermoanaerobacter kivui DSM 2030 LKT 1: Pyruvate metabolism
Organism: Thermoanaerobacter kivui DSM 2030 LKT 1
6 reactions and 6 genes.
The model file names no subsystems; reactions are grouped by the subsystem or pathway that their identifiers have in BiGG, VMH, KEGG or MetaCyc, so a group may be only a fragment of its pathway.

1. Acetate kinase (ACKr), EC 2.7.2.15
   Acetate + ATP ⇌ Acetyl phosphate + ADP  (cytosol)
   Genes: WP_049685300.1

2. Phosphotransacetylase (PTAr), EC 2.3.1.8
   Acetyl-CoA + Phosphate ⇌ Acetyl phosphate + CoA  (cytosol)
   Genes: WP_003867443.1 or WP_049685301.1

3. D-lactate dehydrogenase (LDH_D), EC 1.1.1.28
   D-Lactate + NAD+ ⇌ H+ + NADH + Pyruvate  (cytosol)

4. Sodium transport out via ABC system (NAabcO), EC 3.6.3.15, 3.6.3.7
   ATP [cytosol] + H2O [cytosol] + Sodium [cytosol] → ADP [cytosol] + H+ [cytosol] + Phosphate [cytosol] + Sodium [extracellular space]
   Genes: WP_049684538.1 and WP_049684539.1

5. Oxaloacetate decarboxylase (OAADC), EC 4.1.1.3
   H+ + Oxaloacetate → CO2 + Pyruvate  (cytosol)
   Genes: WP_049685185.1

6. Succinyl-CoA:acetate CoA transferase (SUCOAACTr), EC 2.8.3.18
   Acetate + Succinyl-CoA ⇌ Acetyl-CoA + Succinate  (cytosol)